NAD(+) biosynthesis in Hanamia caeni

Class: Cofactor biosynthesis. Proteins placed by automatic annotation (unreviewed entries).

Sub-pathway: iminoaspartate from L-aspartate (oxidase route)
Step 1 of 1: L-aspartate oxidase (EC 1.4.3.16). Genes: nadB (EFY79_08400, A0A3M9NJA9)
  L-aspartate + O2 = iminosuccinate + H2O2 [RHEA:25876]

Sub-pathway: nicotinate D-ribonucleotide from nicotinate
Step 1 of 1: nicotinate phosphoribosyltransferase (EC 6.3.4.21). Genes: EFY79_08440 (A0A3M9NIY2)
  5-phospho-alpha-D-ribose 1-diphosphate + nicotinate + ATP + H2O = nicotinate beta-D-ribonucleotide + ADP + phosphate + diphosphate [RHEA:36163]

Sub-pathway: quinolinate from L-kynurenine
Step 2 of 3: kynureninase (EC 3.7.1.3). Genes: kynU (EFY79_08375, A0A3M9NHY0)
  L-kynurenine + H2O = anthranilate + L-alanine + H(+) [RHEA:16813]
  3-hydroxy-L-kynurenine + H2O = 3-hydroxyanthranilate + L-alanine + H(+) [RHEA:25143]

Sub-pathway: quinolinate from iminoaspartate
Step 1 of 1: quinolinate synthase (EC 2.5.1.72). Genes: nadA (EFY79_11590, A0A3M9NGI3)
  iminosuccinate + dihydroxyacetone phosphate = quinolinate + phosphate + 2 H2O + H(+) [RHEA:25888]

Sub-pathway: nicotinate D-ribonucleotide from quinolinate
Step 1 of 1: nicotinate-nucleotide diphosphorylase (carboxylating) (EC 2.4.2.19). Genes: nadC (EFY79_10850, A0A3M9NFT3)
  nicotinate beta-D-ribonucleotide + CO2 + diphosphate = quinolinate + 5-phospho-alpha-D-ribose 1-diphosphate + 2 H(+) [RHEA:12733]

Sub-pathway: deamido-NAD(+) from nicotinate D-ribonucleotide
Step 1 of 1: nicotinate-nucleotide adenylyltransferase (EC 2.7.7.18). Genes: nadD (EFY79_11525, A0A3M9NEZ7)
  nicotinate beta-D-ribonucleotide + ATP + H(+) = deamido-NAD(+) + diphosphate [RHEA:22860]

Sub-pathway: NAD(+) from deamido-NAD(+) (L-Gln route)
Step 1 of 1: NAD(+) synthase (glutamine-hydrolyzing) (EC 6.3.5.1). Genes: nadE (EFY79_10825, A0A3M9NG34)
  deamido-NAD(+) + L-glutamine + ATP + H2O = L-glutamate + AMP + diphosphate + NAD(+) + H(+) [RHEA:24384]

Sub-pathway: NAD(+) from deamido-NAD(+) (ammonia route)
Step 1 of 1: NAD(+) synthase (EC 6.3.1.5). Genes: nadE (EFY79_08860, A0A3M9NIB5)
  deamido-NAD(+) + NH4(+) + ATP = AMP + diphosphate + NAD(+) + H(+) [RHEA:21188]
